Lipoprotein biosynthesis (diacylglyceryl transfer) in Corynebacterium falsenii

Class: Protein modification. Proteins placed by automatic annotation (unreviewed entries).

Member: phosphatidylglycerol--prolipoprotein diacylglyceryl transferase (EC 2.5.1.145). Genes: lgt (D3M95_05505, A0A418Q7P1)
  L-cysteinyl-[prolipoprotein] + a 1,2-diacyl-sn-glycero-3-phospho-(1'-sn-glycerol) = an S-1,2-diacyl-sn-glyceryl-L-cysteinyl-[prolipoprotein] + sn-glycerol 1-phosphate + H(+) [RHEA:56712]
